Peroxisome - Nocardiopsis dassonvillei
KEGG pathway nda04146
Organism: Nocardiopsis dassonvillei (Prokaryotes > Bacteria > Actinomycetota > Nocardiopsis)
The steps and any description are KEGG's general ones. This genome's genes are matched to them by orthology.
Class: Cellular Processes > Transport and catabolism

[Genes]
  Ndas_5227: L-carnitine dehydratase/bile acid-inducible protein F [K01796; EC 5.1.99.4]
  Ndas_3221: acyl-CoA dehydrogenase domain protein [K00232; EC 1.3.3.6]
  Ndas_1959: AMP-dependent synthetase and ligase [K01897; EC 6.2.1.3]
  Ndas_3131: AMP-dependent synthetase and ligase [K01897; EC 6.2.1.3]
  Ndas_3196: AMP-dependent synthetase and ligase [K01897; EC 6.2.1.3]
  Ndas_3333: AMP-dependent synthetase and ligase [K01897; EC 6.2.1.3]
  Ndas_3810: NUDIX hydrolase [K03426; EC 3.6.1.22]
  Ndas_0302: Alkylglycerone-phosphate synthase [K00803; EC 2.5.1.26]
  Ndas_3960: isocitrate dehydrogenase, NADP-dependent [K00031; EC 1.1.1.42]
  Ndas_0968: pyruvate carboxyltransferase [K01640; EC 4.1.3.4]
  Ndas_0020: Catalase [K03781; EC 1.11.1.6]
  Ndas_2706: Catalase [K03781; EC 1.11.1.6]
  Ndas_4585: Catalase [K03781; EC 1.11.1.6]
  Ndas_5495: conserved hypothetical protein [K04565; EC 1.15.1.1]
  Ndas_0616: Superoxide dismutase [K04564; EC 1.15.1.1]
